Geranylgeranyldiphosphate biosynthesis II (plastidic)

Organism: Quercus suber
Source: Plant Reactome R-QSU-1119545; GO: geranylgeranyl diphosphate biosynthetic process (GO:0033386)

Inferred computationally, by protein orthology, from the curated rice pathway; names of forms and residue numbers follow that pathway's proteins.

Parent pathway: Secondary metabolism

Steps:

(1) 3-phosphoshikimate 1-carboxyvinyltransferase
IPPP + FAPP => geranylgeranyl diphosphate + PPi
Takes place in: plastid stroma
Catalyst: 3-phosphoshikimate 1-carboxyvinyltransferase, geranylgeranyl diphosphate synthase activity (EC 2.5.1.29)
Where:
  IPPP = isopentenyl diphosphate(3-)
  FAPP = 2-trans,6-trans-farnesyl diphosphate(3-)
  geranylgeranyl diphosphate = 2-trans,6-trans,10-trans-geranylgeranyl diphosphate
  3-phosphoshikimate 1-carboxyvinyltransferase = any of gene-CFP56_14739, gene-CFP56_43235

Genes (2): gene-CFP56_14739, gene-CFP56_43235